Organism: Chthonomonas calidirosea T49. Proteins placed by automatic annotation (unreviewed entries).

Sub-pathway: L-leucine from 3-methyl-2-oxobutanoate
Step 1 of 4: 2-isopropylmalate synthase (EC 2.3.3.13). Genes: leuA (CCALI_02928, S0EZY1)
  3-methyl-2-oxobutanoate + acetyl-CoA + H2O = (2S)-2-isopropylmalate + CoA + H(+) [RHEA:21524]
Step 2 of 4: 3-isopropylmalate dehydratase (EC 4.2.1.33). Genes: leuD (CCALI_02738, S0EZR4), leuC (CCALI_02739, S0F054)
  (2R,3S)-3-isopropylmalate = (2S)-2-isopropylmalate [RHEA:32287]
Step 3 of 4: 3-isopropylmalate dehydrogenase (EC 1.1.1.85). Genes: leuB (CCALI_01023, S0ETJ9)
  (2R,3S)-3-isopropylmalate + NAD(+) = 4-methyl-2-oxopentanoate + CO2 + NADH [RHEA:32271]
Step 4 of 4: branched-chain-amino-acid transaminase (EC 2.6.1.42). Genes: ilvE (CCALI_02667, S0F040)
  L-isoleucine + 2-oxoglutarate = (S)-3-methyl-2-oxopentanoate + L-glutamate [RHEA:24801]
  L-leucine + 2-oxoglutarate = 4-methyl-2-oxopentanoate + L-glutamate [RHEA:18321]
  L-valine + 2-oxoglutarate = 3-methyl-2-oxobutanoate + L-glutamate [RHEA:24813]

Pathway: L-leucine biosynthesis (amino-acid biosynthesis) in Chthonomonas calidirosea T49.
